Organism: Ceratocystis platani. Proteins placed by automatic annotation (unreviewed entries).

Sub-pathway: L-glutamate 5-semialdehyde from L-glutamate
Step 2 of 2: glutamate-5-semialdehyde dehydrogenase (EC 1.2.1.41). Genes: pro1 (CFO_g1668, A0A0F8BTR0)
  L-glutamate 5-semialdehyde + phosphate + NADP(+) = L-glutamyl 5-phosphate + NADPH + H(+) [RHEA:19541]

Sub-pathway: L-glutamate 5-semialdehyde from L-ornithine
Step 1 of 1: ornithine aminotransferase (EC 2.6.1.13). Genes: otaA (CFO_g4575, A0A0F8DAI1)
  a 2-oxocarboxylate + L-ornithine = L-glutamate 5-semialdehyde + an L-alpha-amino acid [RHEA:13877]

Sub-pathway: L-proline from L-glutamate 5-semialdehyde
Step 1 of 1: pyrroline-5-carboxylate reductase (EC 1.5.1.2). Genes: P5CR (CFO_g2058, A0A0F8DI63)
  L-proline + NADP(+) = (S)-1-pyrroline-5-carboxylate + NADPH + 2 H(+) [RHEA:14109]

Pathway: L-proline biosynthesis (amino-acid biosynthesis) in Ceratocystis platani.
